Fructose and mannose metabolism in Geobacillus thermodenitrificans NG80 2
Subsystem of EMBL GEMs Geobacillus thermodenitrificans NG80 2, a genome-scale metabolic model of Geobacillus thermodenitrificans NG80 2. It holds 3 reactions and 3 genes.
The model file names no subsystems; reactions are grouped by the subsystem or pathway that their identifiers have in BiGG, VMH, KEGG or MetaCyc, so a group may be only a fragment of its pathway.

- D-Fructose 1-phosphate <=> Dihydroxyacetone phosphate + D-Glyceraldehyde in the cytosol. D Fructose 1 phosphate D glyceraldehyde 3 phosphate lyase (EC 4.1.2.13), encoded by GD3902_RS09780.
- GTP + H+ + D-Mannose 1-phosphate => GDP-D-mannose + Diphosphate in the cytosol. Mannose 1 phosphate guanylyltransferase (EC 2.7.7.13), encoded by GD3902_RS07185.
- NAD+ + D-Sorbitol => D-Fructose + H+ + NADH in the cytosol. D sorbitol dehydrogenase  D fructose producing (EC 1.1.1.15), encoded by WP_011887608.1.